# Glycosaminoglycan biosynthesis - heparan sulfate / heparin - Polistes fuscatus (common paper wasp)
KEGG pathway pfuc00534
Organism: Polistes fuscatus (common paper wasp) (Eukaryotes > Animals > Insects > Hymenoptera)
Derived from the reference map by orthology, which does not show that the pathway is active here.
Class: Metabolism > Glycan biosynthesis and metabolism

Glycosaminoglycan biosynthesis, linkage tetrasaccharide (module M00057, complete in this genome):
1. [Protein]-L-serine => (Xyl)1 (Ser)1. UDP-D-xylose + [Protein]-L-serine <=> UDP + G00154 (R05925, EC 2.4.2.26). Catalysed by protein xylosyltransferase: oxt (122525194).
2. (Xyl)1 (Ser)1 => (Gal)1 (Xyl)1 (Ser)1. UDP-D-galactose + G00154 <=> UDP + G00155 (R05926, EC 2.4.1.133). Catalysed by xylosylprotein 4-beta-galactosyltransferase: beta4GalT7 (122519167).
3. (Gal)1 (Xyl)1 (Ser)1 => (Gal)2 (Xyl)1 (Ser)1. UDP-D-galactose + G00155 <=> UDP + G00156 (R05927, EC 2.4.1.134). Catalysed by galactosylxylosylprotein 3-beta-galactosyltransferase: beta3GalTII (122522484).
4. (Gal)2 (Xyl)1 (Ser)1 => (Gal)2 (GlcA)1 (Xyl)1 (Ser)1. UDP-D-glucuronate + G00156 <=> UDP + G00157 (R05928, EC 2.4.1.135). Catalysed by galactosylgalactosylxylosylprotein 3-beta-glucuronosyltransferase 3: GlcAT-I (122525585).

Glycosaminoglycan biosynthesis, heparan sulfate backbone (module M00059, complete in this genome):
1. (Gal)2 (GlcA)1 (Xyl)1 (Ser)1 => (Gal)2 (GlcA)1 (GlcNAc)1 (Xyl)1 (Ser)1. UDP-N-acetyl-D-glucosamine + G00157 <=> UDP + G00162 (R05930, EC 2.4.1.223). Catalysed by alpha-1,4-N-acetylglucosaminyltransferase EXTL3: botv (122522139).
2. (Gal)2 (GlcA)1 (GlcNAc)1 (Xyl)1 (Ser)1 => (Gal)2 (GlcA)2 (GlcNAc)1 (Xyl)1 (Ser)1. UDP-D-glucuronate + G00162 <=> UDP + G00163 (R05935, EC 2.4.1.225). Catalysed by glucuronyl/N-acetylglucosaminyl transferase EXT1: ttv (122518599); glucuronyl/N-acetylglucosaminyl transferase EXT2: sotv (122523426).
3. (Gal)2 (GlcA)2 (GlcNAc)1 (Xyl)1 (Ser)1 => (Gal)2 (GlcA)2 (GlcNAc)2 (Xyl)1 (Ser)1. UDP-N-acetyl-D-glucosamine + G00163 <=> UDP + G00164 (R05936, EC 2.4.1.224). Catalysed by alpha-1,4-N-acetylglucosaminyltransferase EXTL3: botv.

Further reactions:
* G00164 + UDP-D-glucuronate <=> G00165 + UDP (R10138, EC 2.4.1.225). Catalysed by glucuronyl/N-acetylglucosaminyl transferase EXT1: ttv; glucuronyl/N-acetylglucosaminyl transferase EXT2: sotv.
* G00165 + UDP-N-acetyl-D-glucosamine <=> G13062 + UDP (R10139, EC 2.4.1.224). Catalysed by glucuronyl/N-acetylglucosaminyl transferase EXT1: ttv; glucuronyl/N-acetylglucosaminyl transferase EXT2: sotv.

Other genes on the map:
* sfl (122524733): bifunctional heparan sulfate N-deacetylase/N-sulfotransferase [K02577; EC 3.5.1.-, 2.8.2.8]
* Hsepi (122525806): D-glucuronyl C5-epimerase [K01793; EC 5.1.3.17]
* Hs2st (122520069): heparin sulfate O-sulfotransferase [K02513; EC 2.8.2.-]
* Hs6st (122524096): heparan-sulfate 6-O-sulfotransferase 1-B [K02514; EC 2.8.2.-]
* Hs3st-A (122523916): heparan sulfate glucosamine 3-O-sulfotransferase 1 [K08104; EC 2.8.2.23]

Modules complete in this genome:
* Glycosaminoglycan biosynthesis, linkage tetrasaccharide (M00057)
* Glycosaminoglycan biosynthesis, heparan sulfate backbone (M00059)
